D-glucarate degradation in Micromonospora deserti

Class: Carbohydrate acid metabolism. Proteins placed by automatic annotation (unreviewed entries).

Sub-pathway: 2,5-dioxopentanoate from D-glucarate
Step 2 of 2: 5-dehydro-4-deoxyglucarate dehydratase (EC 4.2.1.41). Genes: C1I99_04875 (A0A2W2EAP5)
  5-dehydro-4-deoxy-D-glucarate + H(+) = 2,5-dioxopentanoate + CO2 + H2O [RHEA:24608]
